Organism: Marchantia polymorpha
Source: MapMan bin assignment (PLAZA 5.0)

Genes assigned to this bin (1):
- Mapoly0025s0004

MapMan bin: Lipid metabolism > sphingolipid biosynthesis > serine C-palmitoyltransferase complex > catalytic subunit LCB1
Identifier: 5.4.1.1
Parent bin: Lipid metabolism > sphingolipid biosynthesis > serine C-palmitoyltransferase complex
